Gut microbiome atlas model msp_0885: Phenylpropanoid biosynthesis
Organism: unclassified Roseburia (metagenomic species pangenome msp_0885)
6 reactions.
The model file names no subsystems; reactions are grouped by the subsystem or pathway that their identifiers have in BiGG, VMH, KEGG or MetaCyc, so a group may be only a fragment of its pathway.

1. 3,4-Dihydroxy-trans-cinnamate:CoA ligase (AMP-forming) (rxn01427), EC 6.2.1.12
   ATP + CoA + H+ + Caffeate → PPi + AMP + Caffeoyl-CoA  (cytosol)

2. Ferulate:CoA ligase (AMP-forming) (rxn01571), EC 6.2.1.12
   ATP + CoA + H+ + Ferulate → PPi + AMP + Feruloyl-CoA  (cytosol)

3. Sinapate:CoA ligase (AMP-forming) (rxn01590), EC 6.2.1.12
   ATP + CoA + H+ + Sinapate → PPi + AMP + Sinapoyl-CoA  (cytosol)

4. trans-Cinnamate:CoA ligase (AMP-forming) (rxn01613), EC 6.2.1.12
   ATP + CoA + H+ + (E)-Cinnamate → PPi + AMP + Cinnamoyl-CoA  (cytosol)

5. beta-D-Glucosyl-2-coumarinate glucohydrolase (rxn03402), EC 3.2.1.21
   H2O + beta-D-Glucosyl-2-coumarinate → D-Glucose + 2-Coumarinate  (cytosol)

6. 4-coumarate:CoA ligase (AMP-forming) (rxn04437), EC 6.2.1.12
   ATP + CoA + H+ + 5-Hydroxyferulate → PPi + AMP + 5-Hydroxyferuloyl-CoA  (cytosol)